Chorismate biosynthesis in Pseudohaemophilus paraphrohaemolyticus

Class: Metabolic intermediate biosynthesis. Proteins placed by automatic annotation (unreviewed entries).

Sub-pathway: chorismate from D-erythrose 4-phosphate and phosphoenolpyruvate
Step 1 of 7: 3-deoxy-7-phosphoheptulonate synthase (EC 2.5.1.54). Genes: DPV92_00800 (A0A369ZQ60)
  D-erythrose 4-phosphate + phosphoenolpyruvate + H2O = 7-phospho-2-dehydro-3-deoxy-D-arabino-heptonate + phosphate [RHEA:14717]
Step 2 of 7: 3-dehydroquinate synthase (EC 4.2.3.4). Genes: aroB (DPV92_02700, A0A369ZW51)
  7-phospho-2-dehydro-3-deoxy-D-arabino-heptonate = 3-dehydroquinate + phosphate [RHEA:21968]
Step 3 of 7: 3-dehydroquinate dehydratase (EC 4.2.1.10). Genes: aroQ (DPV92_04870, A0A369ZP11)
  3-dehydroquinate = 3-dehydroshikimate + H2O [RHEA:21096]
Step 4 of 7: shikimate dehydrogenase (NADP(+)) (EC 1.1.1.25). Genes: aroE (DPV92_05165, A0A369ZQ35)
  shikimate + NADP(+) = 3-dehydroshikimate + NADPH + H(+) [RHEA:17737]
Step 5 of 7: shikimate kinase (EC 2.7.1.71). Genes: aroK (DPV92_02705, A0A369ZRI1)
  shikimate + ATP = 3-phosphoshikimate + ADP + H(+) [RHEA:13121]
Step 6 of 7: 3-phosphoshikimate 1-carboxyvinyltransferase (EC 2.5.1.19). Genes: aroA (DPV92_03855, A0A369ZQ08)
  3-phosphoshikimate + phosphoenolpyruvate = 5-O-(1-carboxyvinyl)-3-phosphoshikimate + phosphate [RHEA:21256]
Step 7 of 7: chorismate synthase (EC 4.2.3.5). Genes: aroC (DPV92_00245, A0A369ZRS4)
  5-O-(1-carboxyvinyl)-3-phosphoshikimate = chorismate + phosphate [RHEA:21020]
